Organism: Streptomyces silvensis. Proteins placed by automatic annotation (unreviewed entries).

Member: pyrroloquinoline-quinone synthase (EC 1.3.3.11). Genes: pqqC (AT728_32190, A0A0W7WVD5)
  6-(2-amino-2-carboxyethyl)-7,8-dioxo-1,2,3,4,7,8-hexahydroquinoline-2,4-dicarboxylate + 3 O2 = pyrroloquinoline quinone + 2 H2O2 + 2 H2O + H(+) [RHEA:10692]
Other members. Genes: AT728_32195 (A0A0W7WV85), pqqB (AT728_32185, A0A0W7WVI9)

Pathway: pyrroloquinoline quinone biosynthesis (cofactor biosynthesis) in Streptomyces silvensis.
